SP140L: predicted functional interactions
Reactome functional interaction network. Organism: Homo sapiens.

- SP140L has a predicted functional interaction (classifier score) with SP140 (0.94).